Pathway: Cytoskeleton in muscle cells - Solanum verrucosum
KEGG pathway sver04820
Organism: Solanum verrucosum (Eukaryotes > Plants > Eudicots > Nightshade family)
Projected from a reference pathway through KEGG orthologs, so not all of it need apply to this organism.
Only part of this genome's gene assignments is listed here.
Class: Cellular Processes > Cell motility

Genes
- 125815181: F-actin-capping protein subunit alpha [K10364]
- 125820200: F-actin-capping protein subunit beta [K10365]
- 125815633: SUN domain-containing protein 1/2 [K19347]
